Protein sumoylation in Fusarium proliferatum ET1

Class: Protein modification. Proteins placed by automatic annotation (unreviewed entries).

Other members. Genes: FPRO_05921 (A0A1L7VDY1), FPRO_09539 (A0A1L7VP10), FPRO_08481 (A0A1L7W387)
